Organism: Rhodobium orientis. Proteins placed by automatic annotation (unreviewed entries).

Sub-pathway: pyridoxine 5'-phosphate from D-erythrose 4-phosphate
Step 4 of 5: 4-hydroxythreonine-4-phosphate dehydrogenase (EC 1.1.1.262). Genes: pdxA (CH339_08285, A0A327JNF3)
  4-(phosphooxy)-L-threonine + NAD(+) = 3-amino-2-oxopropyl phosphate + CO2 + NADH [RHEA:32275]
Step 5 of 5: pyridoxine 5'-phosphate synthase (EC 2.6.99.2). Genes: pdxJ (CH339_19135, A0A327JG02)
  3-amino-2-oxopropyl phosphate + 1-deoxy-D-xylulose 5-phosphate = pyridoxine 5'-phosphate + phosphate + 2 H2O + H(+) [RHEA:15265]

Pathway: pyridoxine 5'-phosphate biosynthesis (cofactor biosynthesis) in Rhodobium orientis.
